Complex: Predicted complex DNTTIP1-MSX1-PHOSPHO2
Organism: Homo sapiens
Complex Portal accession: CPX-18894

Components:
MSX1 (Homeobox protein MSX-1, UniProt P28360)
PHOSPHO2 (Pyridoxal phosphate phosphatase PHOSPHO2, UniProt Q8TCD6)
DNTTIP1 (Deoxynucleotidyltransferase terminal-interacting protein 1, UniProt Q9H147)

hu.MAP: huMAP3_11690.1
Evidence: machine learning method evidence used in automatic assertion (ECO:0008004)